One subsystem of phaeogem Hapterophycus canaliculatus MALE, a genome-scale metabolic model of Hapterophycus canaliculatus: 5 reactions and 38 genes.

1. UTP:ammonia ligase(ADP-forming)
   ATP + UTP + L-glutamine + H2O -> 2 H+ + ADP + phosphate + CTP + L-glutamate  (cytosol)
   Genes: (H_canaliculatus_M_contigs42725_1_1) or (H_canaliculatus_M_contigs32464_1_1) or (H_canaliculatus_M_contigs22952_1_1) or (H_canaliculatus_M_contigs1078_2_2) or (H_canaliculatus_M_contigs36614_1_1 and H_canaliculatus_M_contigs17570_1_1 and H_canaliculatus_M_contigs31319_1_1) or (H_canaliculatus_M_contigs9725_1_1) or (H_canaliculatus_M_contigs17570_1_1) or (H_canaliculatus_M_contigs36614_1_1) or (H_canaliculatus_M_contigs36614_1_1 and H_canaliculatus_M_contigs17570_1_1) or (H_canaliculatus_M_contigs9725_1_1 and H_canaliculatus_M_contigs42725_1_1) or (H_canaliculatus_M_contigs22952_1_1 and H_canaliculatus_M_contigs1078_2_2) or (H_canaliculatus_M_contigs31319_1_1)

2. nucleoside-diphosphatase
   UDP + H2O -> phosphate + UMP + H+  (cytosol)
   Genes: (H_canaliculatus_M_contigs59237_2_1) or (H_canaliculatus_M_contigs36436_1_1) or (H_canaliculatus_M_contigs8285_1_1) or (H_canaliculatus_M_contigs15672_1_1) or (H_canaliculatus_M_contigs76927_1_1) or (H_canaliculatus_M_contigs11479_1_2) or (H_canaliculatus_M_contigs1522_1_1) or (H_canaliculatus_M_contigs50463_1_1) or (H_canaliculatus_M_contigs36436_1_1 and H_canaliculatus_M_contigs55403_1_1) or (H_canaliculatus_M_contigs65725_1_1) or (H_canaliculatus_M_contigs60086_1_1) or (H_canaliculatus_M_contigs76927_1_1 and H_canaliculatus_M_contigs50463_1_1 and H_canaliculatus_M_contigs59237_2_1) or (H_canaliculatus_M_contigs65725_1_1 and H_canaliculatus_M_contigs36436_1_1 and H_canaliculatus_M_contigs55403_1_1 and H_canaliculatus_M_contigs60086_1_1) or (H_canaliculatus_M_contigs76927_1_1 and H_canaliculatus_M_contigs50463_1_1) or (H_canaliculatus_M_contigs65725_1_1 and H_canaliculatus_M_contigs60086_1_1)

3. Uridine 5'-monophosphate phosphohydrolase
   UMP + H2O -> uridine + phosphate  (cytosol)
   Genes: (H_canaliculatus_M_contigs33154_1_1 and H_canaliculatus_M_contigs50926_1_1 and H_canaliculatus_M_contigs35606_1_1 and H_canaliculatus_M_contigs32470_1_1) or (H_canaliculatus_M_contigs3425_1_1) or (H_canaliculatus_M_contigs21485_1_1) or (H_canaliculatus_M_contigs1172_1_1) or (H_canaliculatus_M_contigs33154_1_1 and H_canaliculatus_M_contigs50926_1_1 and H_canaliculatus_M_contigs32470_1_1) or (H_canaliculatus_M_contigs35052_1_2 and H_canaliculatus_M_contigs33133_1_1 and H_canaliculatus_M_contigs43507_1_1 and H_canaliculatus_M_contigs4498_2_1 and H_canaliculatus_M_contigs45338_1_1 and H_canaliculatus_M_contigs2392_2_1) or (H_canaliculatus_M_contigs1479_1_1) or (H_canaliculatus_M_contigs22676_1_1) or (H_canaliculatus_M_contigs33154_1_1) or (H_canaliculatus_M_contigs50926_1_1 and H_canaliculatus_M_contigs32470_1_1) or (H_canaliculatus_M_contigs50926_1_1) or (H_canaliculatus_M_contigs7124_1_1) or (H_canaliculatus_M_contigs3425_1_1 and H_canaliculatus_M_contigs22676_1_1) or (H_canaliculatus_M_contigs35606_1_1) or (H_canaliculatus_M_contigs4437_2_2) or (H_canaliculatus_M_contigs1975_1_1) or (H_canaliculatus_M_contigs4454_1_1)

4. nucleoside-diphosphatase
   CDP + H2O -> phosphate + CMP + H+  (cytosol)
   Genes: (H_canaliculatus_M_contigs59237_2_1) or (H_canaliculatus_M_contigs36436_1_1) or (H_canaliculatus_M_contigs8285_1_1) or (H_canaliculatus_M_contigs15672_1_1) or (H_canaliculatus_M_contigs76927_1_1) or (H_canaliculatus_M_contigs11479_1_2) or (H_canaliculatus_M_contigs1522_1_1) or (H_canaliculatus_M_contigs50463_1_1) or (H_canaliculatus_M_contigs36436_1_1 and H_canaliculatus_M_contigs55403_1_1) or (H_canaliculatus_M_contigs65725_1_1) or (H_canaliculatus_M_contigs60086_1_1) or (H_canaliculatus_M_contigs76927_1_1 and H_canaliculatus_M_contigs50463_1_1 and H_canaliculatus_M_contigs59237_2_1) or (H_canaliculatus_M_contigs65725_1_1 and H_canaliculatus_M_contigs36436_1_1 and H_canaliculatus_M_contigs55403_1_1 and H_canaliculatus_M_contigs60086_1_1) or (H_canaliculatus_M_contigs76927_1_1 and H_canaliculatus_M_contigs50463_1_1) or (H_canaliculatus_M_contigs65725_1_1 and H_canaliculatus_M_contigs60086_1_1)

5. Cytidine-5'-monophosphate phosphohydrolase
   H2O + CMP -> cytidine + phosphate  (cytosol)
   Genes: (H_canaliculatus_M_contigs1172_1_1) or (H_canaliculatus_M_contigs50926_1_1 and H_canaliculatus_M_contigs32470_1_1) or (H_canaliculatus_M_contigs3425_1_1) or (H_canaliculatus_M_contigs21485_1_1) or (H_canaliculatus_M_contigs33154_1_1) or (H_canaliculatus_M_contigs1479_1_1) or (H_canaliculatus_M_contigs35606_1_1) or (H_canaliculatus_M_contigs33154_1_1 and H_canaliculatus_M_contigs50926_1_1 and H_canaliculatus_M_contigs32470_1_1) or (H_canaliculatus_M_contigs4437_2_2) or (H_canaliculatus_M_contigs50926_1_1) or (H_canaliculatus_M_contigs1975_1_1) or (H_canaliculatus_M_contigs22676_1_1) or (H_canaliculatus_M_contigs4454_1_1) or (H_canaliculatus_M_contigs33154_1_1 and H_canaliculatus_M_contigs50926_1_1 and H_canaliculatus_M_contigs35606_1_1 and H_canaliculatus_M_contigs32470_1_1) or (H_canaliculatus_M_contigs35052_1_2 and H_canaliculatus_M_contigs33133_1_1 and H_canaliculatus_M_contigs43507_1_1 and H_canaliculatus_M_contigs4498_2_1 and H_canaliculatus_M_contigs45338_1_1 and H_canaliculatus_M_contigs2392_2_1) or (H_canaliculatus_M_contigs7124_1_1) or (H_canaliculatus_M_contigs3425_1_1 and H_canaliculatus_M_contigs22676_1_1)

Subsystem: UTP and CTP dephosphorylation I